Fatty acid degradation in Thiomonas sp. (strain 3As)
Subsystem of Path2Models BMID000000142146, a genome-scale metabolic model of Thiomonas sp. (strain 3As). It holds 18 reactions and 10 genes.
The model assigns no subsystems; reactions are grouped by the KEGG pathway of their KEGG reaction, so a group may be only a fragment of its pathway. Arrows are two-way because the pipeline did not curate directions.

1. (S)-3-Hydroxybutanoyl-CoA:NAD+ oxidoreductase (MNXR2899_i), EC 1.1.1.157, 1.1.1.211, 1.1.1.35
   H(+) + NADH(2-) + acetoacetyl-CoA(4-) <=> (S)-3-hydroxybutanoyl-CoA(4-) + NAD(+)  (intracellular)
   Genes: THI_RS13850 [THI_3003] or THI_RS02180 [THI_0464] or THI_RS16410 [THI_3559]

2. (S)-3-Hydroxybutanoyl-CoA hydro-lyase (MNXR1863_i), EC 4.2.1.-, 4.2.1.116, 4.2.1.17, 4.2.1.55
   H2O + crotonoyl-CoA(4-) <=> (S)-3-hydroxybutanoyl-CoA(4-)  (intracellular)
   Genes: THI_RS01575 [THI_0338] or THI_RS02175 [THI_0463]

3. (S)-hydroxyhexanoyl-CoA:NAD+ oxidoreductase (MNXR2901_i), EC 1.1.1.211, 1.1.1.35
   H(+) + NADH(2-) + 3-oxohexanoyl-CoA <=> (S)-3-hydroxyhexanoyl-CoA + NAD(+)  (intracellular)
   Genes: THI_RS13850 [THI_3003]

4. (S)-Hydroxyhexanoyl-CoA hydro-lyase (MNXR1866_i), EC 4.2.1.-, 4.2.1.17, 4.2.1.74
   H2O + trans-hex-2-enoyl-CoA <=> (S)-3-hydroxyhexanoyl-CoA  (intracellular)
   Genes: THI_RS01575 [THI_0338] or THI_RS02175 [THI_0463]

5. (S)-hydroxyoctanoyl-CoA:NAD+ oxidoreductase (MNXR2902_i), EC 1.1.1.211, 1.1.1.35
   H(+) + NADH(2-) + 3-oxooctanoyl-CoA <=> (S)-3-hydroxyoctanoyl-CoA + NAD(+)  (intracellular)
   Genes: THI_RS13850 [THI_3003]

6. (S)-Hydroxyoctanoyl-CoA hydro-lyase (MNXR1867_i), EC 4.2.1.17, 4.2.1.74
   H2O + trans-oct-2-enoyl-CoA <=> (S)-3-hydroxyoctanoyl-CoA  (intracellular)
   Genes: THI_RS01575 [THI_0338] or THI_RS02175 [THI_0463]

7. (S)-hydroxydecanoyl-CoA:NAD+ oxidoreductase (MNXR2903_i), EC 1.1.1.211, 1.1.1.35
   H(+) + NADH(2-) + 3-oxodecanoyl-CoA <=> (S)-3-hydroxydecanoyl-CoA + NAD(+)  (intracellular)
   Genes: THI_RS13850 [THI_3003]

8. (S)-Hydroxydecanoyl-CoA hydro-lyase (MNXR1868_i), EC 4.2.1.17, 4.2.1.74
   H2O + trans-dec-2-enoyl-CoA <=> (S)-3-hydroxydecanoyl-CoA  (intracellular)
   Genes: THI_RS01575 [THI_0338] or THI_RS02175 [THI_0463]

9. (S)-3-hydroxydodecanoyl-CoA:NAD+ oxidoreductase (MNXR2904_i), EC 1.1.1.211, 1.1.1.35
   H(+) + NADH(2-) + 3-oxolauroyl-CoA <=> (S)-3-hydroxylauroyl-CoA + NAD(+)  (intracellular)
   Genes: THI_RS13850 [THI_3003]

10. (S)-3-Hydroxydodecanoyl-CoA hydro-lyase (MNXR1869_i), EC 4.2.1.17, 4.2.1.74
   H2O + trans-dodec-2-enoyl-CoA(4-) <=> (S)-3-hydroxylauroyl-CoA  (intracellular)
   Genes: THI_RS01575 [THI_0338] or THI_RS02175 [THI_0463]

11. (S)-3-Hydroxytetradecanoyl-CoA:NAD+ oxidoreductase (MNXR2905_i), EC 1.1.1.211, 1.1.1.35
   H(+) + NADH(2-) + 3-oxotetradecanoyl-CoA <=> (S)-3-hydroxytetradecanoyl-CoA + NAD(+)  (intracellular)
   Genes: THI_RS13850 [THI_3003]

12. (S)-3-Hydroxytetradecanoyl-CoA hydro-lyase (MNXR1870_i), EC 4.2.1.17, 4.2.1.74
   H2O + trans-tetradec-2-enoyl-CoA <=> (S)-3-hydroxytetradecanoyl-CoA  (intracellular)
   Genes: THI_RS01575 [THI_0338] or THI_RS02175 [THI_0463]

13. (S)-3-Hydroxyhexadecanoyl-CoA:NAD+ oxidoreductase (MNXR2906_i), EC 1.1.1.211, 1.1.1.35
   H(+) + NADH(2-) + 3-oxopalmitoyl-CoA(4-) <=> NAD(+) + (S)-3-hydroxypalmitoyl-CoA  (intracellular)
   Genes: THI_RS13850 [THI_3003]

14. (S)-3-Hydroxyhexadecanoyl-CoA hydro-lyase (MNXR1871_i), EC 4.2.1.17, 4.2.1.74
   H2O + (E)-hexadec-2-enoyl-CoA <=> (S)-3-hydroxypalmitoyl-CoA  (intracellular)
   Genes: THI_RS01575 [THI_0338] or THI_RS02175 [THI_0463]

15. butanoyl-CoA:acetyl-CoA C-butanoyltransferase (MNXR343_i), EC 2.3.1.155, 2.3.1.16, 2.3.1.9
   CoA + 3-oxohexanoyl-CoA <=> acetyl-CoA(4-) + butanoyl-CoA  (intracellular)
   Genes: THI_RS07485 [THI_1641] or THI_RS15105 [THI_3278]

16. Acetyl-CoA:acetyl-CoA C-acetyltransferase (MNXR341_i), EC 2.3.1.16, 2.3.1.9
   CoA + acetoacetyl-CoA(4-) <=> 2 acetyl-CoA(4-)  (intracellular)
   Genes: THI_RS07485 [THI_1641] or THI_RS15105 [THI_3278]

17. Glutaryl-CoA:(acceptor) 2,3-oxidoreductase (decarboxylating) (MNXR55598_i), EC 1.3.8.6, 1.3.99.7
   H(+) + CO(2) + crotonoyl-CoA(4-) + FADH2 <=> 2 H(+) + glutaryl-CoA(5-) + FAD  (intracellular)
   Genes: THI_RS01340 [THI_0289]

18. Palmitate:CoA ligase (AMP-forming) (MNXR2003_i), EC 6.2.1.12, 6.2.1.3
   diphosphate(3-) + AMP + palmitoyl-CoA <=> palmitate + CoA + ATP  (intracellular)
   Genes: THI_RS04980 [THI_1099] or THI_RS13435 [THI_2917]

Genes: THI_RS13850, THI_RS02180, THI_RS16410, THI_RS01575, THI_RS02175, THI_RS07485, THI_RS15105, THI_RS01340, THI_RS04980, THI_RS13435